MapMan bin: Phytohormone action > signalling peptides > NCRP (non-cysteine-rich-peptide) category > CEP-peptide activity
Species: Oryza alta
Database: MapMan bin assignment (PLAZA 5.0)
Identifier: 11.10.1.3
Parent bin: Phytohormone action > signalling peptides > NCRP (non-cysteine-rich-peptide) category
Child terms with annotated genes: Phytohormone action > signalling peptides > NCRP (non-cysteine-rich-peptide) category > CEP-peptide activity > CEP-precursor polypeptide (10); Phytohormone action > signalling peptides > NCRP (non-cysteine-rich-peptide) category > CEP-peptide activity > CEP-peptide receptor (CEPR) (6)

Phytohormone action > signalling peptides > NCRP (non-cysteine-rich-peptide) category > CEP-peptide activity > CEP-precursor polypeptide (10):
GWHGAZTO095600, GWHGAZTO024439, GWHGAZTO074547, GWHGAZTO042907, GWHGAZTO024435, GWHGAZTO024437, GWHGAZTO074549, GWHGAZTO048978, GWHGAZTO074556, GWHGAZTO090556

Phytohormone action > signalling peptides > NCRP (non-cysteine-rich-peptide) category > CEP-peptide activity > CEP-peptide receptor (CEPR) (6):
GWHGAZTO063075 GWHGAZTO067822 GWHGAZTO016024 GWHGAZTO058598 GWHGAZTO006252 GWHGAZTO011037
